Organism: Hordeum vulgare
Source: MapMan bin assignment (PLAZA 5.0)

Genes assigned to this bin (2):
- Horvu_MOREX_1H01G534600
- Horvu_MOREX_3H01G382700

MapMan bin: Amino acid metabolism > biosynthesis > aspartate family > aspartate-derived amino acids > threonine > threonine synthase
Identifier: 4.1.2.2.7.1
Parent bin: Amino acid metabolism > biosynthesis > aspartate family > aspartate-derived amino acids > threonine
